One subsystem of 16bestgem Fistulifera solaris, a genome-scale metabolic model of Fistulifera solaris: 6 reactions and 40 genes.

reaction | equation | compartment | EC | gene rule | PMID
diacylglycerol kinase | ATP + a 1,2-diacyl-sn-glycerol → H+ + a phosphatidate + ADP | cytosol | - | (FisN_28Lh011 and FisN_28Hh011) or (FisN_18Hh246 and FisN_18Lh246) or (FisN_25Lh144 and FisN_25Hh144) or (FisN_3Hh277 and FisN_3Lh277) | -
phosphatidate cytidylyltransferase | CTP + a phosphatidate + H+ → a CDP-diacylglycerol + diphosphate | cytosol | - | (FisN_6Lh098 and FisN_6Hh098) or (FisN_4Lh550 and FisN_4Hh550) or (FisN_18Lh150 and FisN_18Hh150) or (FisN_31Lh045 and FisN_31Hh045) or (FisN_4Hu105) or (FisN_9Hh352 and FisN_9Lh352) or (FisN_13Lh105) | -
CDP-diacylglycerol--glycerol-3-phosphate 3-phosphatidyltransferase | a CDP-diacylglycerol + sn-glycerol 3-phosphate → CMP + a phosphatidylglycerophosphate + H+ | cytosol | - | (FisN_3Lh555 and FisN_3Hh555) or (FisN_36Hu039) | -
PGP phosphatase | a phosphatidylglycerophosphate + H2O → a phosphatidylglycerol + phosphate | cytosol | - | (FisN_25Hu089) or (FisN_6Hh371 and FisN_6Lh371) or (FisN_14Lh191 and FisN_14Hh191) or (FisN_4Hu524) or (FisN_12Hh275 and FisN_12Lh275) | -
UDP-sugar pyrophosphorylase | UTP + α-D-glucopyranose 1-phosphate + H+ ⇌ UDP-α-D-glucose + diphosphate | cytosol | - | (FisN_1Hh620 and FisN_1Lh620) or (FisN_17Lh227 and FisN_17Hh227) or (FisN_13Hh252 and FisN_13Lh252) or (FisN_22Lh192 and FisN_22Hh192) or (FisN_13Hh252 and FisN_13Lh252 and FisN_22Lh192 and FisN_22Hh192) | -
processive 1,2-diacylglycerol beta-glucosyltransferase | UDP-α-D-glucose + a 1,2-diacyl-3-O-(β-D-glucopyranosyl)-sn-glycerol → a 1,2-diacyl-3-O-[β-D-glucopyranosyl-(1->6)-O-β-D-glucopyranosyl]-sn-glycerol + UDP + H+ | cytosol | - | FisN_18Hu277 | -

Genes: FisN_6Lh098, FisN_6Hh098, FisN_4Lh550, FisN_4Hh550, FisN_18Lh150, FisN_18Hh150, FisN_31Lh045, FisN_31Hh045, FisN_4Hu105, FisN_9Hh352, FisN_9Lh352, FisN_13Lh105, FisN_28Lh011, FisN_28Hh011, FisN_18Hh246, FisN_18Lh246, FisN_25Lh144, FisN_25Hh144, FisN_3Hh277, FisN_3Lh277, FisN_1Hh620, FisN_1Lh620, FisN_17Lh227, FisN_17Hh227, FisN_13Hh252, FisN_13Lh252, FisN_22Lh192, FisN_22Hh192, FisN_25Hu089, FisN_6Hh371, FisN_6Lh371, FisN_14Lh191, FisN_14Hh191, FisN_4Hu524, FisN_12Hh275, FisN_12Lh275, FisN_3Lh555, FisN_3Hh555, FisN_36Hu039, FisN_18Hu277

Subsystem: type I lipoteichoic acid biosynthesis (S. aureus)